# Thhalv10003564m.g targets

Organism: Eutrema salsugineum
Source: PlantRegMap
Method: promoter scan with the factor's binding motif, no further support

Genes with the motif in their promoter (203):
Thhalv10000565m.g Thhalv10000687m.g Thhalv10000895m.g Thhalv10001042m.g Thhalv10001159m.g Thhalv10001517m.g Thhalv10001704m.g Thhalv10001905m.g Thhalv10001971m.g Thhalv10002394m.g Thhalv10002517m.g Thhalv10002611m.g Thhalv10002656m.g Thhalv10003005m.g Thhalv10003286m.g Thhalv10003324m.g Thhalv10003845m.g Thhalv10004083m.g Thhalv10004105m.g Thhalv10004120m.g Thhalv10004160m.g Thhalv10004358m.g Thhalv10004399m.g Thhalv10004426m.g Thhalv10004613m.g
Thhalv10004677m.g Thhalv10004912m.g Thhalv10004943m.g Thhalv10004958m.g Thhalv10005074m.g Thhalv10005084m.g Thhalv10005143m.g Thhalv10005355m.g Thhalv10005535m.g Thhalv10005964m.g Thhalv10006149m.g Thhalv10006266m.g Thhalv10006366m.g Thhalv10006380m.g Thhalv10006457m.g Thhalv10006479m.g Thhalv10006824m.g Thhalv10006906m.g Thhalv10006924m.g Thhalv10006947m.g Thhalv10007014m.g Thhalv10007233m.g Thhalv10007339m.g Thhalv10007551m.g Thhalv10007880m.g
Thhalv10007985m.g Thhalv10008005m.g Thhalv10008049m.g Thhalv10008129m.g Thhalv10008226m.g Thhalv10008252m.g Thhalv10008324m.g Thhalv10008507m.g Thhalv10008557m.g Thhalv10008744m.g Thhalv10008776m.g Thhalv10008850m.g Thhalv10008873m.g Thhalv10008875m.g Thhalv10008929m.g Thhalv10009324m.g Thhalv10009433m.g Thhalv10009783m.g Thhalv10009929m.g Thhalv10010213m.g Thhalv10010305m.g Thhalv10010340m.g Thhalv10010349m.g Thhalv10010477m.g Thhalv10010532m.g
Thhalv10010589m.g Thhalv10010713m.g Thhalv10010733m.g Thhalv10010773m.g Thhalv10010922m.g Thhalv10011070m.g Thhalv10011560m.g Thhalv10011775m.g Thhalv10011780m.g Thhalv10011975m.g Thhalv10012047m.g Thhalv10012073m.g Thhalv10012512m.g Thhalv10012709m.g Thhalv10012756m.g Thhalv10012837m.g Thhalv10012883m.g Thhalv10013002m.g Thhalv10013053m.g Thhalv10013258m.g Thhalv10013336m.g Thhalv10013786m.g Thhalv10014107m.g Thhalv10014215m.g Thhalv10014276m.g
Thhalv10014417m.g Thhalv10014558m.g Thhalv10014692m.g Thhalv10014941m.g Thhalv10015212m.g Thhalv10015350m.g Thhalv10015738m.g Thhalv10015867m.g Thhalv10015982m.g Thhalv10016091m.g Thhalv10016160m.g Thhalv10016266m.g Thhalv10016444m.g Thhalv10016472m.g Thhalv10016484m.g Thhalv10016634m.g Thhalv10016662m.g Thhalv10016892m.g Thhalv10017127m.g Thhalv10017193m.g Thhalv10017217m.g Thhalv10017243m.g Thhalv10017261m.g Thhalv10017424m.g Thhalv10017441m.g
Thhalv10017452m.g Thhalv10017735m.g Thhalv10017779m.g Thhalv10017930m.g Thhalv10017993m.g Thhalv10018184m.g Thhalv10018489m.g Thhalv10018670m.g Thhalv10018757m.g Thhalv10018793m.g Thhalv10019263m.g Thhalv10019414m.g Thhalv10019498m.g Thhalv10019589m.g Thhalv10019682m.g Thhalv10019806m.g Thhalv10019986m.g Thhalv10020375m.g Thhalv10020605m.g Thhalv10020648m.g Thhalv10020841m.g Thhalv10021122m.g Thhalv10021399m.g Thhalv10021519m.g Thhalv10021612m.g
Thhalv10021667m.g Thhalv10021768m.g Thhalv10021940m.g Thhalv10022060m.g Thhalv10022516m.g Thhalv10022558m.g Thhalv10023019m.g Thhalv10023047m.g Thhalv10023092m.g Thhalv10023199m.g Thhalv10023619m.g Thhalv10024019m.g Thhalv10024046m.g Thhalv10024139m.g Thhalv10024235m.g Thhalv10024253m.g Thhalv10024271m.g Thhalv10024364m.g Thhalv10024545m.g Thhalv10024614m.g Thhalv10024623m.g Thhalv10024810m.g Thhalv10024869m.g Thhalv10024880m.g Thhalv10025330m.g
Thhalv10025553m.g Thhalv10025580m.g Thhalv10025705m.g Thhalv10025727m.g Thhalv10025990m.g Thhalv10026097m.g Thhalv10026176m.g Thhalv10026225m.g Thhalv10026242m.g Thhalv10026336m.g Thhalv10026557m.g Thhalv10026639m.g Thhalv10026760m.g Thhalv10026849m.g Thhalv10027034m.g Thhalv10027043m.g Thhalv10027198m.g Thhalv10027527m.g Thhalv10027602m.g Thhalv10028051m.g Thhalv10028081m.g Thhalv10028108m.g Thhalv10028113m.g Thhalv10028116m.g Thhalv10028118m.g
Thhalv10028147m.g Thhalv10028151m.g Thhalv10028168m.g
